Protein homeostasis > protein quality control > cytosolic  Hsp70 chaperone system > co-chaperone (Hsp40)
Punica granatum, MapMan bin assignment (PLAZA 5.0)

Identifier: 19.1.5.2
Parent bin: Protein homeostasis > protein quality control > cytosolic  Hsp70 chaperone system

Genes assigned to this bin (14):
PGR044G1341, PGR031G2126, PGR004G0426, PGR083G2256, PGR119G0049, PGR042G3765, PGR042G1710, PGR044G2257, PGR083G2167, PGR042G2661, PGR083G0455, PGR102G2483, PGR031G2168, PGR004G0192
